D-gluconate degradation in Botryotinia calthae

Class: Carbohydrate acid metabolism. Proteins placed by automatic annotation (unreviewed entries).

Member: gluconokinase (EC 2.7.1.12). Genes: BOTCAL_0350g00080 (A0A4Y8CTA3)
  D-gluconate + ATP = 6-phospho-D-gluconate + ADP + H(+) [RHEA:19433]
